Organism: Paenirhodobacter hankyongi. Proteins placed by automatic annotation (unreviewed entries).

Sub-pathway: GMP from XMP (L-Gln route)
Step 1 of 1: GMP synthase (glutamine-hydrolyzing) (EC 6.3.5.2). Genes: guaA (DYS74_07160, A0A421BRT3)
  XMP + L-glutamine + ATP + H2O = GMP + L-glutamate + AMP + diphosphate + 2 H(+) [RHEA:11680]

Pathway: GMP biosynthesis (purine metabolism) in Paenirhodobacter hankyongi.
